Organism: Brachypodium distachyon
Source: MapMan bin assignment (PLAZA 5.0)

Genes assigned to this bin (1):
- LOC100835154 (phosphoglucan phosphatase DSP4, amyloplastic)

MapMan bin: Carbohydrate metabolism > starch metabolism > degradation > dephosphorylation > phosphoglucan phosphatase (SEX4)
Identifier: 3.2.3.2.1
Parent bin: Carbohydrate metabolism > starch metabolism > degradation > dephosphorylation
